Taurine biosynthesis in Ploceus nigricollis

Class: Organosulfur biosynthesis. Proteins placed by automatic annotation (unreviewed entries).

Sub-pathway: hypotaurine from L-cysteine
Step 1 of 2: cysteine dioxygenase (EC 1.13.11.20). Genes: Cdo1 (PLONIG_R11795, A0A7L0YMP8)
  L-cysteine + O2 = 3-sulfino-L-alanine + H(+) [RHEA:20441]
